(S)-3-hydroxy-3-methylglutaryl-CoA degradation in Mytilus coruscus

Class: Metabolic intermediate metabolism. Proteins placed by automatic annotation (unreviewed entries).

Sub-pathway: acetoacetate from (S)-3-hydroxy-3-methylglutaryl-CoA
Step 1 of 1: hydroxymethylglutaryl-CoA lyase (EC 4.1.3.4). Genes: MCOR_22548 (A0A6J8BU36)
  (3S)-3-hydroxy-3-methylglutaryl-CoA = acetoacetate + acetyl-CoA [RHEA:24404]
